Gut microbiome atlas model msp_0575: Phenylalanine, tyrosine and tryptophan biosynthesis
Organism: [Eubacteriaceae] bacterium CHKCI004 & [Eubacterium] sp. An3 (metagenomic species pangenome msp_0575)
13 reactions.
The model file names no subsystems; reactions are grouped by the subsystem or pathway that their identifiers have in BiGG, VMH, KEGG or MetaCyc, so a group may be only a fragment of its pathway.

reaction | equation | compartment | EC | gene rule | PMID
L-Serine hydro-lyase (adding indoleglycerol-phosphate) | L-Serine + indol → H2O + L-Tryptophan | cytosol | 4.2.1.20 | - | -
Phosphoenolpyruvate:D-erythrose-4-phosphate | H2O + Phosphoenolpyruvate + D-Erythrose4-phosphate → Phosphate + H+ + DAHP | cytosol | 2.5.1.54, 4.1.2.15 | - | -
2-Dehydro-3-deoxy-D-arabino-heptonate 7-phosphate phosphate-lyase | DAHP → Phosphate + H+ + 5-Dehydroquinate | cytosol | 4.2.3.4, 4.6.1.3 | - | -
3-Dehydroquinate hydro-lyase | 5-Dehydroquinate → H2O + 3-Dehydroshikimate | cytosol | 4.2.1.10 | - | -
(1S,2R)-1-C-(indol-3-yl)glycerol 3-phosphate | Glyceraldehyde3-phosphate + indol → Indoleglycerol phosphate | cytosol | 4.1.2.8, 4.2.1.20 | - | -
ATP:shikimate 3-phosphotransferase | ATP + Shikimate → ADP + 3-phosphoshikimate | cytosol | 2.7.1.71 | - | -
Phosphoenolpyruvate:3-phosphoshikimate | Phosphoenolpyruvate + 3-phosphoshikimate ⇌ Phosphate + H+ + 5-O--1-Carboxyvinyl-3-phosphoshikimate | cytosol | 2.5.1.19 | - | -
5-O-(1-Carboxyvinyl)-3-phosphoshikimate phosphate-lyase | 5-O--1-Carboxyvinyl-3-phosphoshikimate → Phosphate + H+ + Chorismate | cytosol | 4.2.3.5 | - | -
Chorismate pyruvate-lyase (amino-accepting) | NH3 + Chorismate → H2O + Pyruvate + H+ + Anthranilate | cytosol | 4.1.3.27 | - | -
N-(5-Phospho-D-ribosyl)anthranilate:pyrophosphate | Anthranilate + PRPP → PPi + N-5-phosphoribosyl-anthranilate | cytosol | 2.4.2.18 | - | -
N-(5-Phospho-beta-D-ribosyl)anthranilate ketol-isomerase | N-5-phosphoribosyl-anthranilate ⇌ 1-(2-carboxyphenylamino)-1-deoxyribulose 5-phosphate | cytosol | 5.3.1.24 | - | -
1-(2-Carboxyphenylamino)-1-deoxy-D-ribulose-5-phosphate | H+ + 1-(2-carboxyphenylamino)-1-deoxyribulose 5-phosphate → H2O + CO2 + Indoleglycerol phosphate | cytosol | 4.1.1.48 | - | -
Chorismate pyruvate-lyase (amino-accepting) | L-Glutamine + Chorismate → Pyruvate + L-Glutamate + H+ + Anthranilate | cytosol | 4.1.3.27 | - | -